A KEGG organism pathway
Organism: Staphylococcus caprae (Prokaryotes > Bacteria > Bacilli > Staphylococcus)
The steps and any description are KEGG's general ones. This genome's genes are matched to them by orthology.

[Reactions]
- di-trans,poly-cis-Undecaprenyl diphosphate => di-trans,poly-cis-Undecaprenyl phosphate. di-trans,poly-cis-Undecaprenyl diphosphate + H2O <=> di-trans,poly-cis-Undecaprenyl phosphate + Orthophosphate (R05627, EC 3.6.1.27). Catalysed by undecaprenyl-diphosphatase: DWB96_10820; undecaprenyl-diphosphatase: DWB96_07160.
- UDP-N-acetyl-D-glucosamine + di-trans,poly-cis-Undecaprenyl phosphate => beta-GlcNAc-P-undecaprenol. UDP-N-acetyl-D-glucosamine + di-trans,poly-cis-Undecaprenyl phosphate <=> UDP + beta-GlcNAc-P-undecaprenol (R12808). Catalysed by lipoteichoic acid polyisoprenyl-phosphate beta-N-acetylglucosaminyltransferase: DWB96_10715.
- beta-GlcNAc-P-undecaprenol + Polyglycerolphosphate lipoteichoic acid => (DAG)1 (Glc)2 (GlcNAc)1 (Gro)2 (*)1 (P)2. n beta-GlcNAc-P-undecaprenol + Polyglycerolphosphate lipoteichoic acid <=> n di-trans,poly-cis-Undecaprenyl phosphate + G13185 (R12811). Catalysed by lipoteichoic acid glycosylation protein: DWB96_08170, DWB96_08175.
- D-Alanine + (DAG)1 (Glc)2 (GlcNAc)1 (Gro)2 (*)1 (P)2 => (Ala)1 (DAG)1 (Glc)2 (GlcNAc)1 (Gro)2 (*)1 (P)2. ATP + D-Alanine + G13185 <=> AMP + Diphosphate + G13186 (R12812, EC 6.1.1.13). Catalysed by D-alanine--poly(phosphoribitol) ligase subunit 1: dltA (DWB96_09920); membrane protein involved in D-alanine export: dltB (DWB96_09915); D-alanine transfer protein: dltD (DWB96_09905); D-alanine--poly(phosphoribitol) ligase subunit 2: dltC (DWB96_09910).
- D-Alanine + (DAG)1 (Gal)2 (Glc)1 (Gro)2 (*)1 (P)2 => (Ala)1 (DAG)1 (Gal)2 (Glc)1 (Gro)2 (*)1 (P)2. ATP + D-Alanine + G13192 <=> AMP + Diphosphate + G13193 (R12904, EC 6.1.1.13). Catalysed by D-alanine--poly(phosphoribitol) ligase subunit 1: dltA; membrane protein involved in D-alanine export: dltB; D-alanine transfer protein: dltD; D-alanine--poly(phosphoribitol) ligase subunit 2: dltC.
- UDP-N-acetyl-D-glucosamine + di-trans,poly-cis-Undecaprenyl phosphate => N-Acetyl-alpha-D-glucosaminyl-diphospho-ditrans,octacis-undecaprenol. UDP-N-acetyl-D-glucosamine + di-trans,poly-cis-Undecaprenyl phosphate <=> N-Acetyl-alpha-D-glucosaminyl-diphospho-ditrans,octacis-undecaprenol + UMP (R12859, EC 2.7.8.33). Catalysed by UDP-GlcNAc:undecaprenyl-phosphate/decaprenyl-phosphate GlcNAc-1-phosphate transferase: DWB96_10490.
- N-Acetyl-alpha-D-glucosaminyl-diphospho-ditrans,octacis-undecaprenol + UDP-N-acetyl-D-mannosamine => N-Acetyl-beta-D-mannosaminyl-(1->4)-N-acetyl-alpha-D-glucosaminyl-diphospho-ditrans,octacis-undecaprenol. UDP-N-acetyl-D-mannosamine + N-Acetyl-alpha-D-glucosaminyl-diphospho-ditrans,octacis-undecaprenol <=> N-Acetyl-beta-D-mannosaminyl-(1->4)-N-acetyl-alpha-D-glucosaminyl-diphospho-ditrans,octacis-undecaprenol + UDP (R06129, EC 2.4.1.187). Catalysed by N-acetylglucosaminyldiphosphoundecaprenol N-acetyl-beta-D-mannosaminyltransferase: DWB96_11055.
- N-Acetyl-beta-D-mannosaminyl-(1->4)-N-acetyl-alpha-D-glucosaminyl-diphospho-ditrans,octacis-undecaprenol + CDP-glycerol => 4-O-[(2R)-1-Glycerophospho]-N-acetyl-beta-D-mannosaminyl-(1->4)-N-acetyl-alpha-D-glucosaminyl-diphospho-ditrans,octacis-undecaprenol. CDP-glycerol + N-Acetyl-beta-D-mannosaminyl-(1->4)-N-acetyl-alpha-D-glucosaminyl-diphospho-ditrans,octacis-undecaprenol <=> CMP + 4-O-[(2R)-1-Glycerophospho]-N-acetyl-beta-D-mannosaminyl-(1->4)-N-acetyl-alpha-D-glucosaminyl-diphospho-ditrans,octacis-undecaprenol (R12860, EC 2.7.8.44). Catalysed by teichoic acid glycerol-phosphate primase: DWB96_11030.
- CDP-glycerol + 4-O-[(2R)-1-Glycerophospho]-N-acetyl-beta-D-mannosaminyl-(1->4)-N-acetyl-alpha-D-glucosaminyl-diphospho-ditrans,octacis-undecaprenol => PolyGroP-WTA. n CDP-glycerol + 4-O-[(2R)-1-Glycerophospho]-N-acetyl-beta-D-mannosaminyl-(1->4)-N-acetyl-alpha-D-glucosaminyl-diphospho-ditrans,octacis-undecaprenol <=> n CMP + PolyGroP-WTA (R12861, EC 2.7.8.12). Catalysed by CDP-glycerol glycerophosphotransferase: DWB96_02890, DWB96_01995.
- PolyGroP-WTA + UDP-D-glucose => alpha-Glycosylated WTA. n UDP-D-glucose + PolyGroP-WTA <=> n UDP + alpha-Glycosylated WTA (R12862, EC 2.4.1.52). Catalysed by poly(glycerol-phosphate) alpha-glucosyltransferase: DWB96_11705.
- D-Alanine + alpha-Glycosylated WTA => (Ala)1 (Glc)1 (GlcNAc)1 (Gro)2 (ManNAc)1 (*)1 (P)2 (PP-Und)1. ATP + D-Alanine + alpha-Glycosylated WTA <=> AMP + Diphosphate + G13180 (R12863, EC 6.1.1.13). Catalysed by D-alanine--poly(phosphoribitol) ligase subunit 1: dltA; membrane protein involved in D-alanine export: dltB; D-alanine transfer protein: dltD; D-alanine--poly(phosphoribitol) ligase subunit 2: dltC.
- D-Alanine + beta-Glycosylated WTA => (Ala)1 (Glc)1 (GlcNAc)1 (Gro)1 (ManNAc)1 (Rib-ol)2 (*)1 (P)3 (PP-Und)1. ATP + D-Alanine + beta-Glycosylated WTA <=> AMP + Diphosphate + G13171 (R12867, EC 6.1.1.13). Catalysed by D-alanine--poly(phosphoribitol) ligase subunit 1: dltA; membrane protein involved in D-alanine export: dltB; D-alanine transfer protein: dltD; D-alanine--poly(phosphoribitol) ligase subunit 2: dltC.
- D-Alanine + alpha-O-GlcNAcylated WTA => (Ala)1 (GlcNAc)2 (Gro)2 (ManNAc)1 (Rib-ol)1 (*)1 (P)3 (PP-Und)1. ATP + D-Alanine + alpha-O-GlcNAcylated WTA <=> AMP + Diphosphate + G13175 (R12871, EC 6.1.1.13). Catalysed by D-alanine--poly(phosphoribitol) ligase subunit 1: dltA; membrane protein involved in D-alanine export: dltB; D-alanine transfer protein: dltD; D-alanine--poly(phosphoribitol) ligase subunit 2: dltC.
- (GlcNAc)1 (Gro)2 (ManNAc)1 (Rib-ol)1 (*)1 (P)3 (PP-Und)1 + UDP-N-acetyl-D-glucosamine => beta-O-GlcNAcylated WTA. n UDP-N-acetyl-D-glucosamine + G13173 <=> n UDP + beta-O-GlcNAcylated WTA (R12872, EC 2.4.1.355). Catalysed by poly(ribitol-phosphate) beta-N-acetylglucosaminyltransferase: DWB96_02360.
- D-Alanine + beta-O-GlcNAcylated WTA => (Ala)1 (GlcNAc)2 (Gro)2 (ManNAc)1 (Rib-ol)1 (*)1 (P)3 (PP-Und)1. ATP + D-Alanine + beta-O-GlcNAcylated WTA <=> AMP + Diphosphate + G13177 (R12873, EC 6.1.1.13). Catalysed by D-alanine--poly(phosphoribitol) ligase subunit 1: dltA; membrane protein involved in D-alanine export: dltB; D-alanine transfer protein: dltD; D-alanine--poly(phosphoribitol) ligase subunit 2: dltC.
- D-Alanine + (GlcNAc)2 (Gro)2 (ManNAc)1 (Rib-ol)1 (*)1 (P)3 (PP-Und)1 => (Ala)1 (GlcNAc)2 (Gro)2 (ManNAc)1 (Rib-ol)1 (*)1 (P)3 (PP-Und)1. ATP + D-Alanine + G13178 <=> AMP + Diphosphate + G13179 (R12875, EC 6.1.1.13). Catalysed by D-alanine--poly(phosphoribitol) ligase subunit 1: dltA; membrane protein involved in D-alanine export: dltB; D-alanine transfer protein: dltD; D-alanine--poly(phosphoribitol) ligase subunit 2: dltC.
- UDP-N-acetyl-alpha-D-glucosamine => UDP-2-acetamido-4-dehydro-2,6-dideoxyglucose. UDP-N-acetyl-alpha-D-glucosamine <=> UDP-2-acetamido-4-dehydro-2,6-dideoxyglucose + H2O (R10266, EC 4.2.1.135). Catalysed by UDP-N-acetylglucosamine 4,6-dehydratase: DWB96_01405.
- UDP-D-glucose + 1,2-Diacyl-sn-glycerol => beta-Glc-DAG. UDP-D-glucose + 1,2-Diacyl-sn-glycerol <=> UDP + beta-Glc-DAG (R12898, EC 2.4.1.315). Catalysed by processive 1,2-diacylglycerol beta-glucosyltransferase: DWB96_09565.
- UDP-D-glucose + beta-Glc-DAG => Glc2-DAG. UDP-D-glucose + beta-Glc-DAG <=> UDP + Glc2-DAG (R12899, EC 2.4.1.315). Catalysed by processive 1,2-diacylglycerol beta-glucosyltransferase: DWB96_09565.
- Phosphatidylglycerol + Glc2-DAG => GroP-Glc2DAG. Phosphatidylglycerol + Glc2-DAG <=> 1,2-Diacyl-sn-glycerol + GroP-Glc2DAG (R12900, EC 2.7.8.20). Catalysed by lipoteichoic acid synthase: DWB96_10640.
- Phosphatidylglycerol + GroP-Glc2DAG => Polyglycerolphosphate lipoteichoic acid. n Phosphatidylglycerol + GroP-Glc2DAG <=> n 1,2-Diacyl-sn-glycerol + Polyglycerolphosphate lipoteichoic acid (R12901). Catalysed by lipoteichoic acid synthase: DWB96_10640.
- Phosphatidylglycerol + GroP-Gal-Glc-DAG => Polyglycerolphosphate lipoteichoic acid. n Phosphatidylglycerol + GroP-Gal-Glc-DAG <=> n 1,2-Diacyl-sn-glycerol + Polyglycerolphosphate lipoteichoic acid (R12813). Catalysed by lipoteichoic acid synthase: DWB96_10640.

[Other genes on the map]
- DWB96_07570: LytR family transcriptional regulator [K01005; EC 2.7.8.-]
- DWB96_01465: LytR family transcriptional regulator [K01005; EC 2.7.8.-]
- DWB96_03195: LytR family transcriptional regulator [K01005; EC 2.7.8.-]
- DWB96_09420: LytR family transcriptional regulator [K01005; EC 2.7.8.-]

This pathway is Teichoic acid biosynthesis - Staphylococcus caprae.
KEGG pathway scar00552
Class: Metabolism > Glycan biosynthesis and metabolism
